A KEGG organism pathway
Organism: Gordonibacter pamelaeae (Prokaryotes > Bacteria > Actinomycetota > Gordonibacter)
Derived from the reference map by orthology, which does not show that the pathway is active here.

## Reaction sequence 1 (genes listed for only part of it)
1) L-Glutamyl-tRNA(Glu) => (S)-4-Amino-5-oxopentanoate. L-Glutamyl-tRNA(Glu) + NADPH + H+ <=> (S)-4-Amino-5-oxopentanoate + tRNA(Glu) + NADP+ (R04109, EC 1.2.1.70). Catalysed by glutamyl-tRNA reductase: GPA_16600.
2) (S)-4-Amino-5-oxopentanoate => 5-Aminolevulinate. 5-Aminolevulinate <=> (S)-4-Amino-5-oxopentanoate (R02272, EC 5.4.3.8). Catalysed by glutamate-1-semialdehyde 2,1-aminomutase: GPA_16640.
3) 5-Aminolevulinate => Porphobilinogen. 2 5-Aminolevulinate <=> Porphobilinogen + 2 H2O (R00036, EC 4.2.1.24). Catalysed by porphobilinogen synthase: GPA_16630.
4) Porphobilinogen => Hydroxymethylbilane. Reaction R00084. No gene is listed for this step.
5) Hydroxymethylbilane => Uroporphyrinogen III. Reaction R03165. No gene is listed for this step.
6) Uroporphyrinogen III => Precorrin 2. Reaction R03194. No gene is listed for this step.
7) Precorrin 2 => Sirohydrochlorin. Precorrin 2 + NAD+ <=> Sirohydrochlorin + NADH + H+ (R03947, EC 1.3.1.76). Catalysed by precorrin-2 dehydrogenase: GPA_16730.
8) Sirohydrochlorin => Siroheme. Reaction R02864. No gene is listed for this step.

## Further reactions
* Sirohydrochlorin => Cobalt-sirohydrochlorin. Sirohydrochlorin + Cobalt ion <=> Cobalt-sirohydrochlorin + 2 H+ (R05807, EC 4.99.1.3). Catalysed by sirohydrochlorin cobaltochelatase: GPA_01640.
* Cobalt-sirohydrochlorin => Cobalt-factor III. Cobalt-sirohydrochlorin + S-Adenosyl-L-methionine <=> Cobalt-factor III + S-Adenosyl-L-homocysteine (R05808, EC 2.1.1.151). Catalysed by precorrin-2/cobalt-factor-2 C20-methyltransferase: GPA_01660.
* Cobalt-factor III => Cobalt-precorrin 4. S-Adenosyl-L-methionine + Cobalt-factor III + Reduced acceptor <=> S-Adenosyl-L-homocysteine + Cobalt-precorrin 4 + Acceptor (R11580, EC 2.1.1.272). Catalysed by precorrin-3B C17-methyltransferase / cobalt-factor III methyltransferase: GPA_01680.
* Cobalt-precorrin 5A => Cobalt-precorrin 5B. Cobalt-precorrin 5A + H2O <=> Cobalt-precorrin 5B + Acetaldehyde (R07772, EC 3.7.1.12). Catalysed by cobalt-precorrin 5A hydrolase: GPA_01670.
* Cobalt-precorrin 8 <=> Cobyrinate (R05814, EC 5.4.99.60). Catalysed by precorrin-8X/cobalt-precorrin-8 methylmutase: GPA_01810.
* Precorrin 2 => Precorrin 3A. S-Adenosyl-L-methionine + Precorrin 2 <=> S-Adenosyl-L-homocysteine + Precorrin 3A + H+ (R03948, EC 2.1.1.130). Catalysed by precorrin-2/cobalt-factor-2 C20-methyltransferase: GPA_01660.
* Precorrin 3B => Precorrin 4. S-Adenosyl-L-methionine + Precorrin 3B <=> S-Adenosyl-L-homocysteine + Precorrin 4 (R05180, EC 2.1.1.131). Catalysed by precorrin-3B C17-methyltransferase / cobalt-factor III methyltransferase: GPA_01680.
* Precorrin 8X <=> Hydrogenobyrinate (R05177, EC 5.4.99.61). Catalysed by precorrin-8X/cobalt-precorrin-8 methylmutase: GPA_01810.
* Uroporphyrinogen III => Coproporphyrinogen III. Uroporphyrinogen III <=> Coproporphyrinogen III + 4 CO2 (R03197, EC 4.1.1.37). Catalysed by uroporphyrinogen decarboxylase: GPA_34130.
* Cob(II)yrinate a,c diamide => Adenosyl cobyrinate a,c diamide. 2 ATP + 2 Cob(II)yrinate a,c diamide + [Reduced NADPH---hemoprotein reductase] <=> 2 Triphosphate + 2 Adenosyl cobyrinate a,c diamide + [Oxidized NADPH---hemoprotein reductase] (R12184, EC 2.5.1.17). Catalysed by cob(I)alamin adenosyltransferase: GPA_01800, GPA_32860.
* N1-(5-Phospho-alpha-D-ribosyl)-5,6-dimethylbenzimidazole => alpha-Ribazole. N1-(5-Phospho-alpha-D-ribosyl)-5,6-dimethylbenzimidazole + H2O <=> alpha-Ribazole + Orthophosphate (R04594, EC 3.1.3.73). Catalysed by alpha-ribazole phosphatase: GPA_01750.
* Fe-coproporphyrin III => Heme. Fe-coproporphyrin III + 2 S-Adenosyl-L-methionine <=> Heme + 2 CO2 + 2 5'-Deoxyadenosine + 2 L-Methionine (R12002, EC 1.3.98.6). Catalysed by AdoMet-dependent heme synthase: GPA_20660.
* Cob(I)yrinate a,c diamide => Adenosyl cobyrinate a,c diamide. Cob(I)yrinate a,c diamide + ATP <=> Adenosyl cobyrinate a,c diamide + Triphosphate (R05220, EC 2.5.1.17). Catalysed by cob(I)alamin adenosyltransferase: GPA_01800, GPA_32860.
* Uroporphyrinogen I => Coproporphyrinogen I. Uroporphyrinogen I <=> Coproporphyrinogen I + 4 CO2 (R04972, EC 4.1.1.37). Catalysed by uroporphyrinogen decarboxylase: GPA_34130.
* Fe2+ => Fe3+. Oxygen + 4 Fe2+ + 4 H+ <=> 4 Fe3+ + 2 H2O (R00078, EC 1.16.3.1). Catalysed by bacterioferritin: GPA_24810.
* Cob(I)alamin => Cobamide coenzyme. ATP + Cob(I)alamin <=> Triphosphate + Cobamide coenzyme (R01492, EC 2.5.1.17). Catalysed by cob(I)alamin adenosyltransferase: GPA_01800, GPA_32860.
* Cobinamide => Adenosyl cobinamide. ATP + Cobinamide <=> Triphosphate + Adenosyl cobinamide (R07268, EC 2.5.1.17). Catalysed by cob(I)alamin adenosyltransferase: GPA_01800, GPA_32860.

The pathway described above: Porphyrin metabolism - Gordonibacter pamelaeae
KEGG pathway gpa00860
Class: Metabolism > Metabolism of cofactors and vitamins
